# DNA replication - Limihaloglobus sulfuriphilus
KEGG pathway pbas03030
Organism: Limihaloglobus sulfuriphilus (Prokaryotes > Bacteria > Planctomycetota > Limihaloglobus)
Derived from the reference map by orthology, which does not show that the pathway is active here.
Only part of this genome's gene assignments is listed here.
Class: Genetic Information Processing > Replication and repair

[Genes]
* ligA (SMSP2_02823): DNA ligase [K01972; EC 6.5.1.2]
* dnaC (SMSP2_00441): Replicative DNA helicase [K02314; EC 5.6.2.3]
* dnaG (SMSP2_00545): DNA primase [K02316; EC 2.7.7.101]
* polA (SMSP2_00747): DNA polymerase I [K02335; EC 2.7.7.7]
* dnaE (SMSP2_00247): DNA polymerase III subunit alpha [K02337; EC 2.7.7.7]
* dnaN (SMSP2_02492): DNA polymerase III subunit beta [K02338; EC 2.7.7.7]
* SMSP2_00978: DNA polymerase III subunit delta [K02340; EC 2.7.7.7]
* dnaX_1 (SMSP2_00424): DNA polymerase III subunit gamma/tau [K02341; EC 2.7.7.7]
* dnaX_2 (SMSP2_00753): DNA polymerase III subunit gamma/tau [K02343; EC 2.7.7.7]
* ssb (SMSP2_00438): single-strand DNA-binding protein [K03111]
* rnhA (SMSP2_02500): Ribonuclease HI [K03469; EC 3.1.26.4]
